RNA processing > RNA surveillance > mRNA deadenylation-dependent decay > mRNA deadenylation > CCR4-NOT complex > deadenylase component CAF1
Zostera marina, MapMan bin assignment (PLAZA 5.0)

Identifier: 16.4.2.1.2.2
Parent bin: RNA processing > RNA surveillance > mRNA deadenylation-dependent decay > mRNA deadenylation > CCR4-NOT complex

Genes assigned to this bin (1):
- Zosma02g01910
